Organism: Geosporobacter ferrireducens. Proteins placed by automatic annotation (unreviewed entries).

Member: beta-ketoacyl-[acyl-carrier-protein] synthase III (EC 2.3.1.180); branched-chain beta-ketoacyl-[acyl-carrier-protein] synthase (EC 2.3.1.300). Genes: fabH (Gferi_01580, A0A1D8GBX6), fabH (Gferi_03585, A0A1D8GCV5)
  malonyl-[ACP] + acetyl-CoA + H(+) = 3-oxobutanoyl-[ACP] + CO2 + CoA [RHEA:12080]
  2-methylpropanoyl-CoA + malonyl-[ACP] + H(+) = 4-methyl-3-oxopentanoyl-[ACP] + CO2 + CoA [RHEA:42268]
  3-methylbutanoyl-CoA + malonyl-[ACP] + H(+) = 5-methyl-3-oxohexanoyl-[ACP] + CO2 + CoA [RHEA:42272]
  (2S)-2-methylbutanoyl-CoA + malonyl-[ACP] + H(+) = (4S)-4-methyl-3-oxohexanoyl-[ACP] + CO2 + CoA [RHEA:42276]
Member: 3-oxoacyl-[acyl-carrier-protein] reductase (EC 1.1.1.100). Genes: Gferi_01565 (A0A1D8GBV8), Gferi_11710 (A0A1D8GH13)
  a (3R)-hydroxyacyl-[ACP] + NADP(+) = a 3-oxoacyl-[ACP] + NADPH + H(+) [RHEA:17397]
Member: beta-ketoacyl-[acyl-carrier-protein] synthase I (EC 2.3.1.41); beta-ketoacyl-[acyl-carrier-protein] synthase II (EC 2.3.1.179). Genes: Gferi_01555 (A0A1D8GBU9), Gferi_10155 (A0A1D8GG76), Gferi_27130 (A0A1D8GPW8)
  a fatty acyl-[ACP] + malonyl-[ACP] + H(+) = a 3-oxoacyl-[ACP] + holo-[ACP] + CO2 [RHEA:22836]
  (9Z)-hexadecenoyl-[ACP] + malonyl-[ACP] + H(+) = 3-oxo-(11Z)-octadecenoyl-[ACP] + holo-[ACP] + CO2 [RHEA:55040]
Other members. Genes: acpP (Gferi_01560, A0A1D8GBX7), acpP (Gferi_10550, A0A1D8GGI6)

Pathway: fatty acid biosynthesis (lipid metabolism) in Geosporobacter ferrireducens.
